7,8-dihydroneopterin triphosphate biosynthesis in Nonomuraea diastatica

Class: Cofactor biosynthesis. Proteins placed by automatic annotation (unreviewed entries).

Sub-pathway: 7,8-dihydroneopterin triphosphate from GTP
Step 1 of 1: GTP cyclohydrolase I (EC 3.5.4.16). Genes: folE (E1294_20550, A0A4R4WQA1)
  GTP + H2O = 7,8-dihydroneopterin 3'-triphosphate + formate + H(+) [RHEA:17473]
